ternatin C5 biosynthesis

Organism: Capsicum annuum
Source: CannuumCyc enzyme list, placed on PMN pathways by enzyme name (computationally predicted pathway/genome database)

Steps:
1. delphinidin-3-O-β-D-glucoside + malonyl-CoA => delphinidin 3-O-(6''-O-malonyl)-β-glucoside + coenzyme A (EC 2.3.1.171; RXN-8206)
   enzyme: delphinidin 3-O-glucoside 6\"-O-malonyltransferase, encoded by CA01g30790, CA01g30810
2. UDP-α-D-glucose + delphinidin 3-O-(6''-O-malonyl)-β-glucoside => delphinidin-3-O-(6''-O-malonyl)-β-glucoside-3'-O-β-glucoside + UDP + H+ (EC 2.4.1.249; RXN-8208)
   no enzyme is linked to this step in the database
3. UDP-α-D-glucose + delphinidin-3-O-(6''-O-malonyl)-β-glucoside-3'-O-β-glucoside => ternatin C5 + UDP + H+ (EC 2.4.1.249; RXN-8209)
   no enzyme is linked to this step in the database

Genes (2): CA01g30790, CA01g30810

Identifier: PWY-5295
Pathway class: Anthocyanin Biosynthesis
Linked pathways: delphinidin-3-O-β-D-glucoside -> anthocyanin biosynthesis (delphinidin 3-O-glucoside)
Expected taxonomic range: Magnoliopsida
Expected taxonomic range: Magnoliopsida
References: PMID 8991946, 12482461, 9834153, 14568080, 8588867, 16887235, 12481098, 12857844

Summary (from the reference record of this pathway):
General background: Ternatins are a group of 15 polyacetylated delphinidin glucosides that confer blue color to the petals of butterfly pea (Clitoria ternatea). The general structure of ternatins consists of malonylated delphinidin 3,3',5'-triglucosides having 3',5'-side chains with alternating D-glucose and p-coumaric acid units of varying lengths [PMID 8991946] [PMID 12482461]. Ternatins are categorized into three major groups, the A, B and D series that are characterized by either two D-glucose attached to the 3' and 5' position of the B-ring (A-series), a D-glucose and an acylated (p-coumaric acid) glucose chain (B-series) or two acylated glucose units (D-series) affixed to this position [PMID 9834153]. The variation of flower color depends on the chemical composition of the involved anthocyanins. Blue flower color changes to red-purple flowers in the Labiatae (compare shisonin biosynthesis, salvianin biosynthesis) when the backbone structure (peonidin to pelargonidin) and the length of acylated glucoside chains change. Similar to this blue flower color of butterfly-pea changes to other hues, such as mauve and white because of the lack of ternatins that contain acylated glucose units and an overall decreased content of anthocyanins [PMID 14568080]. There is some confusion in the literature with regard to the general compound name since ternatin is also commonly used to refer to a flavone (ternatin) that has been isolated from Egletes viscosa of the sunflower family [PMID 8588867] in contrast to the same named anthocyanidin compound (this pathway) isolated from species of the bean family. Ternatins are usually very stable in aqueous solutions. Because of this stability the flower pigment is traditionally utilized in Southeast Asia as food colorant [PMID 9834153] [PMID 8991946]. About the pathway: The simplest ternatin is ternatin C5 (this pathway) that is the starting point for the formation of the most complex ternatin, i.e. ternatin A1 and its intermediates. Ternatin A1 is formed through a series of acylation (four steps) and glucosylation (four steps) starting with the acylation with p-coumaric acid of ternatin C5 [PMID 9834153]. However, the actual sequence and corresponding enzymes of this pathway remain to be characterized. It has been proposed that the biosynthesis of ternatin C5 may occur by acylation with malonic acid of preternatin C5. Preternatins are triglucosylated delphinidins bearing no alphatic or aromatic acyl groups [PMID 9834153]. However, it could be shown that the malonation of delphinidin 3-O-glucoside catalyzed by the anthocyanidin 3-O-glucoside-6''-O-malonyltransferase (3MAT) precedes the 3' and 5'-O-glucosylation of the B-ring [PMID 16887235]. Other 3MAT's isolated from species of the Compositae [PMID 12481098] have been shown to have high affinities for delphinidin 3-O-glucoside although their malonylated products are not found in this species. The characteristic glucosylation pattern of ternatins, the 3,3',5'-triglucosylated delphinidin is formed by the catalytic activity of 3' and 5'-position specific glucosyltransferases thought to be involved in the early biosynthetic pathway of ternatins following the 6''-O-malonysation of the delphinidin 3-O-glucoside. A 3'-O-specific glucosyltransferase has also been isolated from Gentiana [PMID 12857844] involved in the formation of gentiodelphin that differs from ternatin e.g. by attached caffeic acid units instead of p-coumaric acid units.
